# Lipopolysaccharide biosynthesis - Apibacter sp. B2966
KEGG pathway apib00540
Organism: Apibacter sp. B2966 (Prokaryotes > Bacteria > Bacteroidota > Apibacter)
Genes are placed on KEGG's reference pathway by orthology. The organism may not use every step.
Class: Metabolism > Glycan biosynthesis and metabolism

[KDO2-lipid A biosynthesis, Raetz pathway, LpxL-LpxM type (module M00060, partly present)]
1) UDP-N-acetyl-alpha-D-glucosamine => UDP-3-O-(3-hydroxytetradecanoyl)-N-acetylglucosamine. (3R)-3-Hydroxytetradecanoyl-[acyl-carrier protein] + UDP-N-acetyl-alpha-D-glucosamine <=> Acyl-carrier protein + UDP-3-O-(3-hydroxytetradecanoyl)-N-acetylglucosamine (R04567, EC 2.3.1.129). Catalysed by UDP-N-acetylglucosamine acyltransferase: lpxA (G8C43_02525).
2) UDP-3-O-(3-hydroxytetradecanoyl)-N-acetylglucosamine => UDP-3-O-(3-hydroxytetradecanoyl)-D-glucosamine. UDP-3-O-(3-hydroxytetradecanoyl)-N-acetylglucosamine + H2O <=> UDP-3-O-(3-hydroxytetradecanoyl)-D-glucosamine + Acetate (R04587, EC 3.5.1.108). Catalysed by UDP-3-O-[3-hydroxymyristoyl] N-acetylglucosamine deacetylase / 3-hydroxyacyl-[acyl-carrier-protein] dehydratase: G8C43_02530.
3) UDP-3-O-(3-hydroxytetradecanoyl)-D-glucosamine => UDP-2,3-bis(3-hydroxytetradecanoyl)glucosamine. UDP-3-O-(3-hydroxytetradecanoyl)-D-glucosamine + (3R)-3-Hydroxytetradecanoyl-[acyl-carrier protein] <=> UDP-2,3-bis(3-hydroxytetradecanoyl)glucosamine + Acyl-carrier protein (R04550, EC 2.3.1.191). Catalysed by UDP-3-O-[3-hydroxymyristoyl] glucosamine N-acyltransferase: G8C43_02515, lpxD (G8C43_02535).
4) UDP-2,3-bis(3-hydroxytetradecanoyl)glucosamine => Lipid X. UDP-2,3-bis(3-hydroxytetradecanoyl)glucosamine + H2O <=> UMP + Lipid X (R04549, EC 3.6.1.54). Catalysed by UDP-2,3-diacylglucosamine hydrolase: G8C43_07765.
5) UDP-2,3-bis(3-hydroxytetradecanoyl)glucosamine + Lipid X => Lipid A disaccharide. UDP-2,3-bis(3-hydroxytetradecanoyl)glucosamine + Lipid X <=> UDP + Lipid A disaccharide (R04606, EC 2.4.1.182). Catalysed by lipid-A-disaccharide synthase: lpxB (G8C43_07045).
6) Lipid A disaccharide => 2,3,2'3'-Tetrakis(3-hydroxytetradecanoyl)-D-glucosaminyl-1,6-beta-D-glucosamine 1,4'-bisphosphate. ATP + Lipid A disaccharide <=> ADP + 2,3,2'3'-Tetrakis(3-hydroxytetradecanoyl)-D-glucosaminyl-1,6-beta-D-glucosamine 1,4'-bisphosphate (R04657, EC 2.7.1.130). Catalysed by tetraacyldisaccharide 4'-kinase: lpxK (G8C43_02705).
7) 2,3,2'3'-Tetrakis(3-hydroxytetradecanoyl)-D-glucosaminyl-1,6-beta-D-glucosamine 1,4'-bisphosphate => 3-Deoxy-D-manno-octulosonyl-lipid IV(A). 2,3,2'3'-Tetrakis(3-hydroxytetradecanoyl)-D-glucosaminyl-1,6-beta-D-glucosamine 1,4'-bisphosphate + CMP-3-deoxy-D-manno-octulosonate <=> 3-Deoxy-D-manno-octulosonyl-lipid IV(A) + CMP (R04658, EC 2.4.99.12). Catalysed by 3-deoxy-D-manno-octulosonic-acid transferase: G8C43_05780.
8) 3-Deoxy-D-manno-octulosonyl-lipid IV(A) => KDO2-lipid IVA. 3-Deoxy-D-manno-octulosonyl-lipid IV(A) + CMP-3-deoxy-D-manno-octulosonate <=> KDO2-lipid IVA + CMP (R05074, EC 2.4.99.13). Catalysed by 3-deoxy-D-manno-octulosonic-acid transferase: G8C43_05780.
9) KDO2-lipid IVA => Lauroyl-KDO2-lipid IV(A). Dodecanoyl-[acyl-carrier protein] + KDO2-lipid IVA <=> Lauroyl-KDO2-lipid IV(A) + Acyl-carrier protein (R05146, EC 2.3.1.241). Catalysed by Kdo2-lipid IVA lauroyltransferase/acyltransferase: G8C43_04735.
10) Lauroyl-KDO2-lipid IV(A) => KDO2-lipid A. Reaction R05075. No gene is listed for this step.

[Further reactions]
D-Arabinose 5-phosphate => 3-Deoxy-D-manno-octulosonate 8-phosphate. 3-Deoxy-D-manno-octulosonate 8-phosphate + Orthophosphate <=> Phosphoenolpyruvate + D-Arabinose 5-phosphate + H2O (R03254, EC 2.5.1.55). Catalysed by 2-dehydro-3-deoxyphosphooctonate aldolase (KDO 8-P synthase): kdsA (G8C43_02395).
3-Deoxy-D-manno-octulosonate 8-phosphate => 3-Deoxy-D-manno-octulosonate. 3-Deoxy-D-manno-octulosonate 8-phosphate + H2O <=> 3-Deoxy-D-manno-octulosonate + Orthophosphate (R03350, EC 3.1.3.45). Catalysed by 3-deoxy-D-manno-octulosonate 8-phosphate phosphatase (KDO 8-P phosphatase): G8C43_08600.
3-Deoxy-D-manno-octulosonate => CMP-3-deoxy-D-manno-octulosonate. CTP + 3-Deoxy-D-manno-octulosonate <=> Diphosphate + CMP-3-deoxy-D-manno-octulosonate (R03351, EC 2.7.7.38). Catalysed by 3-deoxy-manno-octulosonate cytidylyltransferase (CMP-KDO synthetase): kdsB (G8C43_07375).
Octadecanoyl-[acyl-carrier protein] + H. pylori KDO2-lipid IVA <=> Stearoyl-KDO2-lipid IVA + Acyl-carrier protein (R12193, EC 2.3.1.-). Catalysed by Kdo2-lipid IVA lauroyltransferase/acyltransferase: G8C43_04735.
D-Arabinose 5-phosphate <=> D-Ribulose 5-phosphate (R01530, EC 5.3.1.13). Catalysed by arabinose-5-phosphate isomerase: G8C43_01545.
3-Deoxy-D-manno-octulosonyl-lipid IV(A) + CMP-3-deoxy-D-manno-octulosonate <=> Di[3-deoxy-D-manno-octulosonyl]-lipid IV(A) + CMP (R06285, EC 2.4.99.13). Catalysed by 3-deoxy-D-manno-octulosonic-acid transferase: G8C43_05780.

[Other genes on the map]
G8C43_06770: glycosyltransferase family 9 protein [K02849; EC 2.4.99.25]
G8C43_05265: O-antigen ligase family protein [K02847; EC 2.4.99.26]
